Galactose metabolism in Thalassovita mangrovi

Class: Carbohydrate metabolism. Proteins placed by automatic annotation (unreviewed entries).

Member: UDP-glucose 4-epimerase (EC 5.1.3.2). Genes: galE (GR167_11135, A0A6L8LIM2), galE (GR167_11530, A0A6L8LJA7), galE (GR167_19115, A0A6L8LNI5)
  UDP-alpha-D-glucose = UDP-alpha-D-galactose [RHEA:22168]
